Isomerases: intramolecular oxidoreductases (EC 5.3) in the metabolic network seed_Opt224308_1 of Bacillus subtilis (strain 168)

- Isopentenyl-diphosphate delta3-delta2-isomerase (rxn00830): dimethylallyl diphosphate <=> isopentenyl diphosphate [cytoplasm]. Genes: peg.2291. EC 5.3.3.2
- N-(5-Phospho-beta-D-ribosyl)anthranilate ketol-isomerase (rxn02508): 1-(2-carboxyphenylamino)-1-deoxy-D-ribulose 5-phosphate <=> N-(5-phospho-beta-D-ribosyl)anthranilate [cytoplasm]. Genes: peg.2269. EC 5.3.1.24
- N-(5'-Phospho-D-ribosylformimino)-5-amino-1- (5''-phospho-D-ribosyl)-4-imidazolecarboxamide ketol-isomerase (rxn03175): 1-(5-phospho-beta-D-ribosyl)-5-[(5-phospho-beta-D-ribosylamino)methylideneamino]imidazole-4-carboxamide <=> 5-[(5-phospho-1-deoxy-D-ribulos-1-ylimino)methylamino]-1-(5-phospho-beta-D-ribosyl)imidazole-4-carboxamide [cytoplasm]. Genes: peg.3494. EC 5.3.1.16
- D-arabino-hex-3-ulose-6-phosphate isomerase (rxn03644): beta-D-fructose 6-phosphate <=> D-arabino-hex-3-ulose 6-phosphate [cytoplasm]. Genes: peg.346. EC 5.3.1.27
- D-Galacturonate aldose-ketose-isomerase (rxn01457): beta-D-galacturonate <=> keto-D-tagaturonate [cytoplasm]. Genes: peg.1231. EC 5.3.1.12
- L-Rhamnose ketol-isomerase (rxn01761): L-rhamnulose <=> L-rhamnopyranose [cytoplasm]. Genes: peg.3121. EC 5.3.1.14
- R03966 (rxn02788): (2E,4Z)-2-hydroxyhexa-2,4-dienedioate <=> 4-oxalocrotonate [cytoplasm]. Genes: peg.3760. EC 5.3.2.6
- D-glucuronate aldose-ketose-isomerase (rxn01080): D-glucuronate + H(+) <=> beta-D-fructuronic acid [cytoplasm]. Genes: peg.1231. EC 5.3.1.12
- 5-Methylthio-5-deoxy-D-ribose-1-phosphate ketol-isomerase (rxn03057): 5-(methylsulfanyl)-alpha-D-ribose 1-phosphate <=> 5-(methylsulfanyl)-D-ribulose 1-phosphate [cytoplasm]. Genes: peg.1357. EC 5.3.1.23
- 5-Deoxy-glucuranate isomerase (rxn12146): DKH <=> 5-deoxy-D-glucuronate [cytoplasm]. Genes: peg.3980. EC 5.3.1.-
- D-ribose-5-phosphate aldose-ketose-isomerase (rxn00777): alpha-D-ribofuranose 5-phosphate <=> D-ribulose 5-phosphate + 2 H(+) [cytoplasm]. Genes: peg.3699. EC 5.3.1.6
- alpha-D-Glucose 6-phosphate ketol-isomerase (rxn01977): beta-D-glucose 6-phosphate <=> D-glucose 6-phosphate [cytoplasm]. Genes: peg.3138. EC 5.3.1.9
- beta-D-Glucose 6-phosphate ketol-isomerase (rxn02380): beta-D-glucose 6-phosphate <=> beta-D-fructose 6-phosphate [cytoplasm]. Genes: peg.3138. EC 5.3.1.9
- D-xylose aldose-ketose-isomerase (rxn01044): D-xylose <=> alpha-D-xylulofuranose [cytoplasm]. Genes: peg.1764. EC 5.3.1.5
- D-glucose-6-phosphate aldose-ketose-isomerase (rxn00558): beta-D-fructose 6-phosphate <=> D-glucose 6-phosphate [cytoplasm]. Genes: peg.3138. EC 5.3.1.9
- D-glyceraldehyde-3-phosphate aldose-ketose-isomerase (rxn00747): D-glyceraldehyde 3-phosphate <=> dihydroxyacetone phosphate [cytoplasm]. Genes: peg.3398. EC 5.3.1.1
- D-glucose aldose-ketose-isomerase (rxn00223): D-glucose <=> D-fructose [cytoplasm]. Genes: peg.1764. EC 5.3.1.5
- L-Arabinose aldose-ketose-isomerase (rxn01292): L-arabinose <=> beta-L-ribulofuranose [cytoplasm]. Genes: peg.2883. EC 5.3.1.4
- D-mannose-6-phosphate aldose-ketose-isomerase (rxn00559): beta-D-fructose 6-phosphate <=> alpha-D-mannose 6-phosphate [cytoplasm]. Genes: peg.1203 or peg.3586 or peg.587. EC 5.3.1.8
